Pathway: Inositol phosphate metabolism - Streptomyces rubrolavendulae
KEGG pathway srn00562
Organism: Streptomyces rubrolavendulae (Prokaryotes > Bacteria > Actinomycetota > Streptomyces)
Projected from a reference pathway through KEGG orthologs, so not all of it need apply to this organism.
Class: Metabolism > Carbohydrate metabolism

Reactions
  1D-myo-Inositol 3-phosphate => myo-Inositol. 1D-myo-Inositol 3-phosphate + H2O <=> myo-Inositol + Orthophosphate (R01187, EC 3.1.3.25). Catalysed by myo-inositol-1(or 4)-monophosphatase: suhB_1 (A4G23_04352).
  Inositol 1-phosphate => myo-Inositol. Inositol 1-phosphate + H2O <=> myo-Inositol + Orthophosphate (R01185, EC 3.1.3.25). Catalysed by myo-inositol-1(or 4)-monophosphatase: suhB_1.
  myo-Inositol <=> 2,4,6/3,5-Pentahydroxycyclohexanone. myo-Inositol + NAD+ <=> 2,4,6/3,5-Pentahydroxycyclohexanone + NADH + H+ (R01183, EC 1.1.1.18). Catalysed by myo-inositol 2-dehydrogenase / D-chiro-inositol 1-dehydrogenase: idhA (A4G23_04847).
  2,4,6/3,5-Pentahydroxycyclohexanone <=> 3D-3,5/4-Trihydroxycyclohexane-1,2-dione. 2,4,6/3,5-Pentahydroxycyclohexanone <=> 3D-3,5/4-Trihydroxycyclohexane-1,2-dione + H2O (R02782, EC 4.2.1.44). Catalysed by inosose dehydratase: iolE (A4G23_00279).
  3D-3,5/4-Trihydroxycyclohexane-1,2-dione => 5-Deoxy-D-glucuronate. 3D-3,5/4-Trihydroxycyclohexane-1,2-dione + H2O <=> 5-Deoxy-D-glucuronate (R08603, EC 3.7.1.22). Catalysed by 3D-(3,5/4)-trihydroxycyclohexane-1,2-dione acylhydrolase (decyclizing): iolD (A4G23_00276).
  2-Deoxy-5-keto-D-gluconic acid => 2-Deoxy-5-keto-D-gluconic acid 6-phosphate. 2-Deoxy-5-keto-D-gluconic acid + ATP <=> 2-Deoxy-5-keto-D-gluconic acid 6-phosphate + ADP (R05661, EC 2.7.1.92). Catalysed by 5-dehydro-2-deoxygluconokinase: iolC (A4G23_00277).
  3-Oxopropanoate => Acetyl-CoA. 3-Oxopropanoate + CoA + NAD+ <=> Acetyl-CoA + CO2 + NADH + H+ (R00705, EC 1.2.1.18, 1.2.1.27). Catalysed by malonate-semialdehyde dehydrogenase (acetylating) / methylmalonate-semialdehyde dehydrogenase: mmsA (A4G23_01783).
  3-Oxopropanoate => Acetyl-CoA. 3-Oxopropanoate + CoA + NADP+ <=> Acetyl-CoA + CO2 + NADPH + H+ (R00706, EC 1.2.1.18). Catalysed by malonate-semialdehyde dehydrogenase (acetylating) / methylmalonate-semialdehyde dehydrogenase: mmsA.
  Glycerone phosphate => D-Glyceraldehyde 3-phosphate. D-Glyceraldehyde 3-phosphate <=> Glycerone phosphate (R01015, EC 5.3.1.1). Catalysed by triosephosphate isomerase (TIM): tpiA (A4G23_01155).
  1D-myo-Inositol 3-phosphate => 1-Phosphatidyl-1D-myo-inositol 3-phosphate. 1D-myo-Inositol 3-phosphate + CDP-diacylglycerol <=> 1-Phosphatidyl-1D-myo-inositol 3-phosphate + CMP (R13328, EC 2.7.8.-). Catalysed by phosphatidylinositol phosphate synthase: pgsA (A4G23_00772).
  myo-Inositol 4-phosphate => myo-Inositol. myo-Inositol 4-phosphate + H2O <=> myo-Inositol + Orthophosphate (R01186, EC 3.1.3.25). Catalysed by myo-inositol-1(or 4)-monophosphatase: suhB_1.
  Phytic acid => D-myo-Inositol 1,2,4,5,6-pentakisphosphate. Phytic acid + H2O <=> D-myo-Inositol 1,2,4,5,6-pentakisphosphate + Orthophosphate (R03371, EC 3.1.3.8). Catalysed by 3-phytase: phyC (A4G23_04511).
  D-Glucose 6-phosphate <=> 1D-myo-Inositol 3-phosphate (R07324, EC 5.5.1.4). Catalysed by myo-inositol-1-phosphate synthase: ino1 (A4G23_02758).
  1D-chiro-Inositol <=> 1-Keto-D-chiro-inositol. 1D-chiro-Inositol + NAD+ <=> 1-Keto-D-chiro-inositol + NADH + H+ (R09951, EC 1.1.1.369). Catalysed by myo-inositol 2-dehydrogenase / D-chiro-inositol 1-dehydrogenase: idhA.

Compounds on the reference map, across all species
Acetyl-CoA; D-Glucose 6-phosphate; Glycerone phosphate; D-Glyceraldehyde 3-phosphate; myo-Inositol; D-Glucuronate; 3-Oxopropanoate; D-Tagaturonate; 1,2-Diacyl-sn-glycerol; 2,4,6/3,5-Pentahydroxycyclohexanone; Inositol 1-phosphate; 1-Phosphatidyl-D-myo-inositol; Phytic acid; 1D-myo-Inositol 1,4-bisphosphate; 1D-myo-Inositol 1,3,4-trisphosphate; D-myo-Inositol 1,4,5-trisphosphate; 1D-myo-Inositol 1,3,4,5-tetrakisphosphate; 1-Phosphatidyl-1D-myo-inositol 4-phosphate; 1D-myo-Inositol 1,3,4,5,6-pentakisphosphate; myo-Inositol 4-phosphate; D-Bornesitol; L-Bornesitol; 1D-myo-Inositol 3-phosphate; D-myo-Inositol 1,3-bisphosphate; D-myo-Inositol 3,4-bisphosphate; 3D-3,5/4-Trihydroxycyclohexane-1,2-dione; 1D-myo-Inositol 1,3,4,6-tetrakisphosphate; 1D-myo-Inositol 3,4,5,6-tetrakisphosphate; 1-Phosphatidyl-1D-myo-inositol 3-phosphate; D-myo-Inositol 1,2,4,5,6-pentakisphosphate; Inositol 1,2,3,5,6-pentakisphosphate; 1-Phosphatidyl-D-myo-inositol 4,5-bisphosphate; Phosphatidylinositol-3,4,5-trisphosphate; scyllo-Inositol; 2-Deoxy-5-keto-D-gluconic acid; 2-Deoxy-5-keto-D-gluconic acid 6-phosphate; 1-Phosphatidyl-1D-myo-inositol 3,4-bisphosphate; 1D-myo-Inositol 1,4,5,6-tetrakisphosphate; 1-Phosphatidyl-1D-myo-inositol 3,5-bisphosphate; 1-Phosphatidyl-1D-myo-inositol 5-phosphate; 5-Deoxy-D-glucuronate; CDP-1L-myo-inositol; Bis(1L-myo-inositol)-3,1'-phosphate 1-phosphate; 1D-chiro-Inositol; 1-Keto-D-chiro-inositol; 3-Dehydro-scyllo-inosose; 5-Dehydro-L-gluconate

Related pathways
  Glycolysis / Gluconeogenesis; Citrate cycle (TCA cycle); Pentose and glucuronate interconversions; Glycerophospholipid metabolism
